Pentose phosphate pathway in Xenorhabdus bovienii str. kraussei Quebec

Class: Carbohydrate degradation. Proteins placed by automatic annotation (unreviewed entries).

Sub-pathway: D-ribose 5-phosphate from D-ribulose 5-phosphate (non-oxidative stage)
Step 1 of 1: ribose-5-phosphate isomerase (EC 5.3.1.6). Genes: rpiA (XBKQ1_1060030, A0A077PC33)
  aldehydo-D-ribose 5-phosphate = D-ribulose 5-phosphate [RHEA:14657]

Sub-pathway: D-glyceraldehyde 3-phosphate and beta-D-fructose 6-phosphate from D-ribose 5-phosphate and D-xylulose 5-phosphate (non-oxidative stage)
Step 2 of 3: transaldolase (EC 2.2.1.2). Genes: talB (XBKQ1_2860035, A0A077PIU7)
  D-sedoheptulose 7-phosphate + D-glyceraldehyde 3-phosphate = D-erythrose 4-phosphate + beta-D-fructose 6-phosphate [RHEA:17053]

Sub-pathway: D-ribulose 5-phosphate from D-glucose 6-phosphate (oxidative stage)
Step 1 of 3: glucose-6-phosphate dehydrogenase (NADP(+)) (EC 1.1.1.49); glucose-6-phosphate dehydrogenase [NAD(P)(+)] (EC 1.1.1.363). Genes: zwf (XBKQ1_850046, A0A077PQ80)
  D-glucose 6-phosphate + NADP(+) = 6-phospho-D-glucono-1,5-lactone + NADPH + H(+) [RHEA:15841]
Step 2 of 3: 6-phosphogluconolactonase (EC 3.1.1.31). Genes: ybhE (XBKQ1_2720006, A0A077PLN2)
  6-phospho-D-glucono-1,5-lactone + H2O = 6-phospho-D-gluconate + H(+) [RHEA:12556]
Step 3 of 3: phosphogluconate dehydrogenase (NADP(+)-dependent, decarboxylating) (EC 1.1.1.44). Genes: gnd (XBKQ1_2220052, A0A077PEN5)
  6-phospho-D-gluconate + NADP(+) = D-ribulose 5-phosphate + CO2 + NADPH [RHEA:10116]
